One subsystem of AGORA2 Streptococcus dysgalactiae subsp equisimilis SK1250, a genome-scale metabolic model of Streptococcus dysgalactiae subsp equisimilis SK1250, version 2.01: 4 reactions and 7 genes.

- Adenine + 5-Phospho-alpha-D-ribose 1-diphosphate → AMP + Diphosphate in the cytosol. Adenine Phosphoribosyltransferase (EC 2.4.2.7, 2.4.2.8), encoded by I6H74_RS07930 [WP_003054649.1] or HMPREF9963_RS07460.
- Guanine + 5-Phospho-alpha-D-ribose 1-diphosphate → GMP + Diphosphate in the cytosol. Guanine Phosphoribosyltransferase (EC 2.4.2.22, 2.4.2.7, 2.4.2.8), encoded by HMPREF9963_RS01420.
- Hypoxanthine + 5-Phospho-alpha-D-ribose 1-diphosphate → IMP + Diphosphate in the cytosol. Hypoxanthine Phosphoribosyltransferase (Hypoxanthine) (EC 2.4.2.8), encoded by HMPREF9963_RS01420.
- 5-Phospho-alpha-D-ribose 1-diphosphate + uracil → Diphosphate + UMP in the cytosol. uracil phosphoribosyltransferase (EC 2.4.2.9), encoded by (I6H74_RS03810 [WP_003057077.1] or HMPREF9963_RS05295 or HMPREF9963_RS03505 or upp [WP_003058279.1]) and HMPREF9963_RS05295.

Genes: I6H74_RS07930, HMPREF9963_RS07460, HMPREF9963_RS01420, I6H74_RS03810, HMPREF9963_RS05295, HMPREF9963_RS03505, upp

Subsystem: Nucleotide salvage pathway